Organism: Chlamydomonas reinhardtii
Source: MapMan bin assignment (MapMan 3, JGI v5.5)

Ribosome biogenesis (1):
CHLRE_06g275100v5

Elongation (1):
CHLRE_06g284750v5

MapMan bin: signalling > G-proteins;protein > synthesis
Parent bin: signalling > G-proteins;protein
Child terms with annotated genes: signalling > G-proteins;protein > synthesis > ribosome biogenesis (1); signalling > G-proteins;protein > synthesis > elongation (1)
